Organism: Lacticaseibacillus thailandensis DSM 22698 = JCM 13996. Proteins placed by automatic annotation (unreviewed entries).

Sub-pathway: L-glutamate 5-semialdehyde from L-glutamate
Step 1 of 2: glutamate 5-kinase (EC 2.7.2.11). Genes: proB (FD19_GL001578, A0A0R2CH44)
  L-glutamate + ATP = L-glutamyl 5-phosphate + ADP [RHEA:14877]
Step 2 of 2: glutamate-5-semialdehyde dehydrogenase (EC 1.2.1.41). Genes: proA (FD19_GL001579, A0A0R2CAF9)
  L-glutamate 5-semialdehyde + phosphate + NADP(+) = L-glutamyl 5-phosphate + NADPH + H(+) [RHEA:19541]

Sub-pathway: L-proline from L-glutamate 5-semialdehyde
Step 1 of 1: pyrroline-5-carboxylate reductase (EC 1.5.1.2). Genes: proC (FD19_GL000047, A0A0R2CHS4)
  L-proline + NAD(+) = (S)-1-pyrroline-5-carboxylate + NADH + 2 H(+) [RHEA:14105]
  L-proline + NADP(+) = (S)-1-pyrroline-5-carboxylate + NADPH + 2 H(+) [RHEA:14109]

Pathway: L-proline biosynthesis (amino-acid biosynthesis) in Lacticaseibacillus thailandensis DSM 22698 = JCM 13996.
